# Acarbose and validamycin biosynthesis - Corynebacterium suranareeae
KEGG pathway csur00525
Organism: Corynebacterium suranareeae (Prokaryotes > Bacteria > Actinomycetota > Corynebacterium)
Projected from a reference pathway through KEGG orthologs, so not all of it need apply to this organism.
Class: Metabolism > Biosynthesis of other secondary metabolites

Reactions:
  D-Glucose 1-phosphate => dTDP-glucose. dTTP + D-Glucose 1-phosphate <=> Diphosphate + dTDP-glucose (R02328, EC 2.7.7.24). Catalysed by glucose-1-phosphate thymidylyltransferase: rmlA1 (N24_0460).
  dTDP-glucose => dTDP-4-oxo-6-deoxy-D-glucose. dTDP-glucose <=> dTDP-4-oxo-6-deoxy-D-glucose + H2O (R06513, EC 4.2.1.46). Catalysed by dTDP-glucose 4,6-dehydratase: rmlB1 (N24_0462).
